EMBL GEMs Geodermatophilus soli DSM 45843: genome-scale metabolic model of Geodermatophilus soli DSM 45843
Built automatically with CarveMe from the RefSeq genome (Machado et al. 2018, PMID 30192979).

The model has 1483 reactions, 1085 metabolites and 899 genes. Metabolites by compartment: cytosol 801, periplasm 143, extracellular space 141.
The model file names no subsystems; reactions are grouped by the subsystem or pathway that their identifiers have in BiGG, VMH, KEGG or MetaCyc, so a group may be only a fragment of its pathway.

Subsystems (reactions, genes):
- Exchange and demand reactions: 140, 0
- Cofactor and Prosthetic Group Biosynthesis: 115, 99
- Cell Envelope Biosynthesis: 107, 44
- Transport, Inner Membrane: 96, 51
- Alternate Carbon Metabolism: 88, 91
- Glycerophospholipid metabolism: 87, 18
- Transport: 83, 71
- Nucleotide Salvage Pathway: 75, 62
- Membrane Lipid Metabolism: 51, 27
- Transport, Outer Membrane Porin: 40, 1
- Transport, extracellular: 30, 24
- Arginine and proline metabolism: 28, 30
- Inorganic Ion Transport and Metabolism: 26, 26
- Purine and Pyrimidine Biosynthesis: 21, 26
- PHAs Metabolism: 20, 3
- Valine, leucine, and isoleucine metabolism: 20, 18
- Glycolysis / Gluconeogenesis: 20, 29
- Reactions with no subsystem: 20, 14
- Tyrosine, Tryptophan, and Phenylalanine Metabolism: 20, 25
- Methionine Metabolism: 19, 17
- Folate Metabolism: 15, 13
- Threonine and Lysine Metabolism: 14, 21
- Oxidative Phosphorylation: 14, 17
- Murein Recycling: 13, 12
- Aromatic Compounds Degradation, B Ketoadipate pathway: 13, 16
- Pyruvate metabolism: 12, 15
- Citric Acid Cycle: 11, 15
- Histidine metabolism: 11, 13
- Murein Biosynthesis: 11, 8
- Cysteine Metabolism: 10, 19
- Transport, Outer Membrane: 9, 1
- Glycine and Serine Metabolism: 9, 12
- Membrane Metabolism: 9, 1
- Pentose phosphate pathway: 9, 9
- Carbohydrates and related molecules: 8, 4
- 4 hydroxyphenylacetate catabolism: 7, 7
- Anaplerotic Reactions: 7, 8
- Sulfur metabolism: 6, 4
- Lysine metabolism: 6, 6
- Phosphate and sulfur: 6, 1
- Aromatic Compound degradation: 5, 5
- Lipids: 5, 3
- Alanine and Aspartate Metabolism: 5, 8
- Redox Metabolism: 5, 6
- Nitrogen metabolism: 5, 6
- Fatty Acid Metabolism: 5, 3
- Tyrosine metabolism: 4, 3
- Nucleotide Metabolism: 4, 4
- TCA cycle: 4, 6
- Amino Acid Metabolism: 4, 4
- Methylglyoxal Metabolism: 4, 9
- Polyprenyl Metabolism: 4, 1
- Valine, leucine and isoleucine degradation: 4, 3
- Fatty acid activation: 4, 4
- Central Metabolism: 4, 8
- Aromatic Acid Breakdown: 3, 5
- Fatty Acid Degradation: 3, 5
- Vitamins and Cofactor Biosynthesis: 3, 3
- Propanoate metabolism: 3, 9
- Glycerolipid metabolism: 3, 6
- Starch and sucrose metabolism: 3, 4
- Amino acids and related molecules: 3, 2
- Membrane bioenergetics: 3, 1
- Galactose metabolism: 3, 1
- Glutamate metabolism: 3, 4
- Glyoxylate Metabolism: 3, 5
- Glycine, serine, alanine, and threonine metabolism: 3, 3
- Pentose and glucuronate interconversions: 3, 4
- Nucleotides: 2, 3
- Purine synthesis: 2, 1
- Glycine, serine and threonine metabolism: 2, 4
- Butanoate metabolism: 2, 2
- Pyrimidine metabolism: 2, 2
- Riboflavin metabolism: 2, 3
- Glyoxylate and dicarboxylate metabolism: 2, 4
- Purine metabolism: 2, 2
- Channel-type facilitator: 2, 5
- Sugar Metabolism: 2, 2
- NAD Metabolism: 2, 1
- Biomass and maintenance functions: 2, 3
- Gluconeogenesis: 2, 2
- Respiration: 2, 2
- Fructose and mannose metabolism: 2, 2
- Cofactor Metabolism: 2, 2
- Benzoate degradation: 1, 2
- Urea cycle and metabolism of amino groups: 1, 1
- Aminosugars metabolism: 1, 1
- Pyruvate Met: 1, 1
- IMP Biosynthesis: 1, 3
- Ubiquinone Biosynthesis: 1, 1
- Alternate Carbon and Nitrogen source, Amines and Polyamines Metabolism: 1, 3
- Other Amino Acid Metabolism: 1, 1
- Folate biosynthesis: 1, 0
- Phenylacetyl-CoA pathway: 1, 4
- Fatty acid synthesis: 1, 0
- Respiratory chain: 1, 2
- One carbon pool by folate: 1, 1
- Putative Transporters: 1, 0
- Glutathione metabolism: 1, 1
- Terpenoid backbone biosynthesis: 1, 2
- Citrate cycle (TCA cycle): 1, 1
- ICIT transport: 1, 1
- Photosynthesis: 1, 1
- Inositol phosphate metabolism: 1, 2
- 1 2 Propanediol Catabolism: 1, 1
- Inositol Metabolism: 1, 1
- Energy Metabolism: 1, 1
- Nicotinate and nicotinamide metabolism: 1, 1
- Other: 1, 0
- Photorespiration/Glyoxylate Degredation: 1, 0
- Phenylalanine metabolism: 1, 5
- CoA Biosynthesis: 1, 1
- Vitamin B6 metabolism: 1, 2
- Raffinose Metabolism: 1, 1
- Alternate Carbon source: 1, 1
- Secondary transporters: 1, 0
- Oxidoreduction of electron transfer metabolites: 1, 1
- SUC transport: 1, 0
- Cofactor and Prosthetic Group Metabolism: 1, 4
- Thiamine metabolism: 1, 1
- Tryptophan metabolism: 1, 3
- Aminosugar metabolism: 1, 2
- UREA CYCLE: 1, 3
- Nucleotides and nucleic acids: 1, 5

Biomass reaction Biomass reaction: 0.000215957 10-Formyltetrahydrofolate + 0.497466 L-Alanine + 0.000215957 S-Adenosyl-L-methionine + 0.286451 L-Arginine + 0.233442 L-Asparagine + 0.233442 L-Aspartate + 52.4155 ATP + 0.00504062 Calcium + 0.00504062 Chloride + 0.000557809 Coenzyme A + 9.68419e-05 Co2+ + 0.129292 CTP + 0.000686609 Cu2+ + 0.0886878 L-Cysteine + 0.0253397 DATP + 0.0261638 DCTP + 0.0261638 DGTP + 0.0253397 DTTP + 0.000215957 Flavin adenine dinucleotide oxidized + 0.00650293 Fe2+ + 0.00756142 Fe3+ + 0.254849 L-Glutamine + 0.254849 L-Glutamate + 0.59329 Glycine + 0.208303 GTP + 47.0666 H2O + 0.0917461 L-Histidine + 0.281354 L-Isoleucine + 0.189029 Potassium + 0.436303 L-Leucine + 0.332324 L-Lysine + 0.148832 L-Methionine + 0.00840103 Magnesium + 0.000215957 5,10-Methylenetetrahydrofolate + 0.000669178 Mn2+ + 9.68419e-05 Menaquinol 8 + 0.00177318 Nicotinamide adenine dinucleotide + 0.000432883 Nicotinamide adenine dinucleotide phosphate + 0.179414 L-Phenylalanine + 0.214074 L-Proline + 0.000215957 Pyridoxal 5'-phosphate + 0.000215957 Riboflavin + 0.208977 L-Serine + 0.004201 Sulfate + 0.000215957 5,6,7,8-Tetrahydrofolate + 0.000215957 Thiamine diphosphate + 0.245675 L-Threonine + 0.0550478 L-Tryptophan + 0.133541 L-Tyrosine + 0.0968419 Undecaprenyl-diphospho-N-acetylmuramoyl-(N-acetylglucosamine)-L-ala-D-glu-meso-2,6-diaminopimeloyl-D-ala-D-ala + 0.139553 UTP + 0.409798 L-Valine + 0.000330231 Zinc => 52.2462 ADP + 52.2462 H+ + 52.242 Phosphate + 0.749462 Diphosphate